Organism: Phytophthora aleatoria. Proteins placed by automatic annotation (unreviewed entries).

Sub-pathway: coproporphyrinogen-III from 5-aminolevulinate
Step 2 of 4: hydroxymethylbilane synthase (EC 2.5.1.61). Genes: JG688_00012544 (A0A8J5IN04)
  4 porphobilinogen + H2O = hydroxymethylbilane + 4 NH4(+) [RHEA:13185]
Step 4 of 4: uroporphyrinogen decarboxylase (EC 4.1.1.37). Genes: JG688_00008364 (A0A8J5M7G2)
  uroporphyrinogen III + 4 H(+) = coproporphyrinogen III + 4 CO2 [RHEA:19865]

Pathway: protoporphyrin-IX biosynthesis (porphyrin-containing compound metabolism) in Phytophthora aleatoria.
